L-threonine degradation via oxydo-reductase pathway in Paradevosia tibetensis

Class: Amino-acid degradation. Proteins placed by automatic annotation (unreviewed entries).

Sub-pathway: glycine from L-threonine
Step 2 of 2: glycine C-acetyltransferase (EC 2.3.1.29). Genes: kbl (FNA67_06245, A0A5B9DLQ0)
  glycine + acetyl-CoA = (2S)-2-amino-3-oxobutanoate + CoA [RHEA:20736]
